# Two-component system - Georgenia sp. TF02-10
KEGG pathway gew02020
Organism: Georgenia sp. TF02-10 (Prokaryotes > Bacteria > Actinomycetota > Georgenia)
Derived from the reference map by orthology, which does not show that the pathway is active here.
Only part of this genome's gene assignments is listed here.
Class: Environmental Information Processing > Signal transduction

Two-component signal transduction systems enable bacteria to sense, respond, and adapt to changes in their environment or in their intracellular state. Each two-component system consists of a sensor protein-histidine kinase (HK) and a response regulator (RR). In the prototypical two-component pathway, the sensor HK phosphorylates its own conserved His residue in response to a signal(s) in the environment. Subsequently, the phosphoryl group of HK is transferred onto a specific Asp residue on the RR. The activated RR can then effect changes in cellular physiology, often by regulating gene expression. Two-component pathways thus often enable cells to sense and respond to stimuli by inducing changes in transcription.

## Interactions and regulation (reference wiring, genes placed by orthology)
* Key: -> activation, -| inhibition, => induced expression, =| repressed expression, --- binding, -+- dissociation, ..> indirect effect, -/- lost interaction, ... state change.
* mtrB -> mtrA (phosphorylation)
* mtrA => dnaA

## Genes
* narH (MF406_16275): nitrate reductase / nitrite oxidoreductase, beta subunit [K00371; EC 1.7.5.1, 1.7.99.-]
* narI (MF406_16285): nitrate reductase gamma subunit [K00374; EC 1.7.5.1, 1.7.99.-]
* cydB (MF406_12705): cytochrome bd ubiquinol oxidase subunit II [K00426; EC 7.1.1.7]
* cydB (MF406_18615): cytochrome bd ubiquinol oxidase subunit II [K00426; EC 7.1.1.7]
* MF406_17125: acetyl-CoA C-acetyltransferase [K00626; EC 2.3.1.9]
* MF406_03755: alkaline phosphatase [K01077; EC 3.1.3.1]
* wecB (MF406_05730): UDP-N-acetylglucosamine 2-epimerase (non-hydrolysing) [K01791; EC 5.1.3.14]
* glnA (MF406_10590): glutamine synthetase [K01915; EC 6.3.1.2]
* glnA (MF406_10625): glutamine synthetase [K01915; EC 6.3.1.2]
* glnA (MF406_18285): glutamine synthetase [K01915; EC 6.3.1.2]
* pstS (MF406_03330): phosphate transport system substrate-binding protein [K02040]
* pstS (MF406_16825): phosphate transport system substrate-binding protein [K02040]
* tadA (MF406_14615): pilus assembly protein CpaF [K02283; EC 7.4.2.8]
* dnaA (MF406_01340): chromosomal replication initiator protein [K02313]
* uraH (MF406_00930): 5-hydroxyisourate hydrolase [K07127; EC 3.5.2.17]
* mtrB (MF406_06145): two-component system, OmpR family, sensor histidine kinase MtrB [K07654; EC 2.7.13.3]
* mtrA (MF406_06140): two-component system, OmpR family, response regulator MtrA [K07670]
